TRNA-queuosine biosynthesis in Megalodesulfovibrio gigas DSM 1382 = ATCC 19364

Class: tRNA modification. Proteins placed by automatic annotation (unreviewed entries).

Member: tRNA-guanosine(34) preQ1 transglycosylase (EC 2.4.2.29). Genes: tgt (DGI_1636, T2GBA9)
  7-aminomethyl-7-carbaguanine + guanosine(34) in tRNA = 7-aminomethyl-7-carbaguanosine(34) in tRNA + guanine [RHEA:24104]
Member: S-adenosylmethionine:tRNA ribosyltransferase-isomerase (EC 2.4.99.17). Genes: queA (DGI_0868, T2G9G3)
  7-aminomethyl-7-carbaguanosine(34) in tRNA + S-adenosyl-L-methionine = epoxyqueuosine(34) in tRNA + adenine + L-methionine + 2 H(+) [RHEA:32155]
Member: epoxyqueuosine reductase (EC 1.17.99.6). Genes: queH (DGI_2880, T2GFD7)
  epoxyqueuosine(34) in tRNA + AH2 = queuosine(34) in tRNA + A + H2O [RHEA:32159]
